DTTP biosynthesis in Mammaliicoccus stepanovicii

Class: Pyrimidine metabolism. Proteins placed by automatic annotation (unreviewed entries).

Member: thymidylate synthase (EC 2.1.1.45). Genes: thyA (SAMEA4384403_01348, A0A239ZA07)
  dUMP + (6R)-5,10-methylene-5,6,7,8-tetrahydrofolate = 7,8-dihydrofolate + dTMP [RHEA:12104]
